Organism: Macaca mulatta

Ligands in cell-cell communication lists:
1. SIGLEC10: listed by ConnectomeDB2025; inferred from the human pair; PMID 19861682

Receptor: LOC708053